Hip1
Organism: Rattus norvegicus (translated from human by orthology)
Evidence: text mining, prediction, high-throughput screens or automatic expansion of pathway diagrams; not curated as such by hand
Identifier: G3V8Y8

Text-mined or predicted regulation:
- Transcription factors without a cited paper, each regulates transcription of Hip1: A0A0G2K7Q3, A6IHA5, A6JL60, A6K0R2, Adnp, Bach2, Etv1, Foxp2, Hbp1, Ikzf1, Meis1, Meis2, Ncoa2, Neurod1, Nfe2l2, Nfya, Nr5a2, Runx1, Sp1, Srebf1 [ReMap, DoRothEA confidence D]; A0A8I5ZMQ8, E2f4, Egr1, Esr1, Fos, Foxa1, Gata2, Gata3, Hnf4a, Mitf, Tfap2c [PAZAR, DoRothEA confidence D]; Erg, Fli1, Zeb2 [ARACNe-GTEx, ReMap, DoRothEA confidence C]; Ets1, Tal1 [ARACNe-GTEx, PAZAR, DoRothEA confidence D]; Nr3c1 [ENCODE-proximal]; Pknox1 [HOCOMOCO, ReMap, DoRothEA confidence C]; Q6MG87 [JASPAR, ReMap, DoRothEA confidence C]; Spi1 [PAZAR, ReMap, DoRothEA confidence B]